MapMan bin: Carbohydrate metabolism > starch metabolism
Species: Phyllostachys edulis
Database: MapMan bin assignment (PLAZA 5.0)
Identifier: 3.2
Parent bin: Carbohydrate metabolism
Child terms with annotated genes: Carbohydrate metabolism > starch metabolism > granule initiation (6); Carbohydrate metabolism > starch metabolism > biosynthesis (40); Carbohydrate metabolism > starch metabolism > degradation (54)

Carbohydrate metabolism > starch metabolism > granule initiation (6):
- PH02Gene09059
- PH02Gene11943
- PH02Gene24544
- PH02Gene29630
- PH02Gene30166
- PH02Gene46977

Carbohydrate metabolism > starch metabolism > biosynthesis (40):
- PH02Gene01052
- PH02Gene01289
- PH02Gene05712
- PH02Gene05846
- PH02Gene06030
- PH02Gene06165
- PH02Gene07067
- PH02Gene07928
- PH02Gene09180
- PH02Gene10028
- PH02Gene12545
- PH02Gene12672
- PH02Gene13019
- PH02Gene13620
- PH02Gene14364
- PH02Gene14970
- PH02Gene17166
- PH02Gene17228
- PH02Gene21444
- PH02Gene24198
- PH02Gene25014
- PH02Gene25470
- PH02Gene25500
- PH02Gene27047
- PH02Gene27242
- PH02Gene28515
- PH02Gene29455
- PH02Gene29656
- PH02Gene31595
- PH02Gene32126
- PH02Gene32179
- PH02Gene33176
- PH02Gene34129
- PH02Gene37359
- PH02Gene40790
- PH02Gene44838
- PH02Gene44935
- PH02Gene45732
- PH02Gene46438
- PH02Gene47805

Carbohydrate metabolism > starch metabolism > degradation (54):
PH02Gene41288, PH02Gene10184, PH02Gene45526, PH02Gene02475, PH02Gene06138, PH02Gene19768, PH02Gene02246, PH02Gene19261, PH02Gene23493, PH02Gene13487, PH02Gene33818, PH02Gene23337, PH02Gene01229, PH02Gene19260, PH02Gene31710, PH02Gene11395, PH02Gene44546, PH02Gene10788, PH02Gene01266, PH02Gene39479, PH02Gene38100, PH02Gene11050, PH02Gene38723, PH02Gene24011, PH02Gene29292,
PH02Gene24013, PH02Gene14201, PH02Gene21678, PH02Gene05045, PH02Gene49056, PH02Gene35688, PH02Gene39031, PH02Gene00818, PH02Gene34268, PH02Gene01226, PH02Gene45527, PH02Gene37127, PH02Gene44773, PH02Gene27953, PH02Gene11525, PH02Gene08694, PH02Gene07694, PH02Gene02876, PH02Gene37432, PH02Gene04142, PH02Gene35864, PH02Gene37126, PH02Gene02533, PH02Gene02532, PH02Gene05928,
PH02Gene38586, PH02Gene03409, PH02Gene30365, PH02Gene32320
